Glutamate metabolism in Rhodococcus triatomae BKS 15 14
Subsystem of EMBL GEMs Rhodococcus triatomae BKS 15 14, a genome-scale metabolic model of Rhodococcus triatomae BKS 15 14. It holds 6 reactions and 11 genes.
The model file names no subsystems; reactions are grouped by the subsystem or pathway that their identifiers have in BiGG, VMH, KEGG or MetaCyc, so a group may be only a fragment of its pathway.

1. Glutamine synthetase, EC 6.3.1.2
   ATP + L-Glutamate + Ammonium => ADP + L-Glutamine + H+ + Phosphate  (cytosol)
   Genes: WP_007528567.1 or WP_007530187.1

2. Glutaminase, EC 6.3.5.5
   L-Glutamine + H2O => L-Glutamate + Ammonium  (cytosol)
   Genes: WP_007535800.1

3. Glutamate Decarboxylase, EC 4.1.1.15
   L-Glutamate + H+ => 4-Aminobutanoate + CO2  (cytosol)
   Genes: WP_007532565.1 or WP_043809757.1

4. Glutamate dehydrogenase  NAD, EC 1.4.1.4
   L-Glutamate + H2O + NAD+ => 2-Oxoglutarate + H+ + NADH + Ammonium  (cytosol)
   Genes: WP_043806699.1

5. Glutamate dehydrogenase (NADP), EC 1.4.1.4
   L-Glutamate + H2O + NADP+ <=> 2-Oxoglutarate + H+ + NADPH + Ammonium  (cytosol)
   Genes: WP_007530593.1

6. Glutamate synthase (NADPH), EC 1.4.1.13
   2-Oxoglutarate + L-Glutamine + H+ + NADPH => 2 L-Glutamate + NADP+  (cytosol)
   Genes: (WP_007528573.1 and WP_043807593.1) or (WP_007537602.1 and WP_007537603.1)

Genes: WP_007528567.1, WP_007530187.1, WP_007532565.1, WP_043809757.1, WP_043806699.1, WP_007530593.1, WP_007535800.1, WP_007528573.1, WP_043807593.1, WP_007537602.1, WP_007537603.1